L-valine degradation in Mycobacterium shigaense

Class: Amino-acid degradation. Proteins placed by automatic annotation (unreviewed entries).

Member: 3-hydroxyisobutyrate dehydrogenase (EC 1.1.1.31). Genes: mmsB (MSG_00964, A0A1Z4EDU6)
  3-hydroxy-2-methylpropanoate + NAD(+) = 2-methyl-3-oxopropanoate + NADH + H(+) [RHEA:17681]
